Dopamine biosynthesis in Pachyramphus minor

Class: Catecholamine biosynthesis. Proteins placed by automatic annotation (unreviewed entries).

Other members. Genes: Th_1 (PACMIN_R12209, A0A7K5D0T1)
